Organism: Nothoprocta perdicaria. Proteins placed by automatic annotation (unreviewed entries).

Member: deoxyhypusine monooxygenase (EC 1.14.99.29). Genes: DOHH (A0A8C7EGK5)
  [eIF5A protein]-deoxyhypusine + AH2 + O2 = [eIF5A protein]-hypusine + A + H2O [RHEA:14101]

Pathway: eIF5A hypusination (protein modification) in Nothoprocta perdicaria.
